L-tryptophan biosynthesis in Abrus precatorius

Class: Amino-acid biosynthesis. Proteins placed by automatic annotation (unreviewed entries).

Sub-pathway: L-tryptophan from chorismate
Step 4 of 5: indole-3-glycerol-phosphate synthase (EC 4.1.1.48). Genes: LOC113846939 (A0A8B8JLG8)
  1-(2-carboxyphenylamino)-1-deoxy-D-ribulose 5-phosphate + H(+) = (1S,2R)-1-C-(indol-3-yl)glycerol 3-phosphate + CO2 + H2O [RHEA:23476]
Step 5 of 5: tryptophan synthase (EC 4.2.1.20). Genes: LOC113853996 (A0A8B8K9Y9), LOC113854324 (A0A8B8KBA6), LOC113861546 (A0A8B8L223), LOC113867727 (A0A8B8LRQ6), LOC113869497 (A0A8B8M158)
  (1S,2R)-1-C-(indol-3-yl)glycerol 3-phosphate + L-serine = D-glyceraldehyde 3-phosphate + L-tryptophan + H2O [RHEA:10532]

Not placed at a step:
Other members. Genes: LOC113850243 (A0A8B8JYH0), LOC113850344 (A0A8B8JYR2), LOC113871168 (A0A8B8M598)
